Pathway: Taurine and hypotaurine metabolism - Schizophyllum commune
KEGG pathway scm00430
Organism: Schizophyllum commune (Eukaryotes > Fungi > Basidiomycetes > Agaricomycetes)
Derived from the reference map by orthology, which does not show that the pathway is active here.
Class: Metabolism > Metabolism of other amino acids

[Reactions]
- Acetyl phosphate <=> Acetate. ATP + Acetate <=> ADP + Acetyl phosphate (R00315, EC 2.7.2.1). Catalysed by acetate kinase: SCHCODRAFT_02631970 (SCHCO_02631970).
- L-Cysteate => Taurine. L-Cysteate <=> Taurine + CO2 (R01682, EC 4.1.1.15). Catalysed by glutamate decarboxylase: SCHCODRAFT_02626039 (SCHCO_02626039), SCHCODRAFT_02636719 (SCHCO_02636719).
- L-Glutamate => 2-Oxoglutarate. L-Glutamate + NAD+ + H2O <=> 2-Oxoglutarate + Ammonia + NADH + H+ (R00243, EC 1.4.1.2). Catalysed by glutamate dehydrogenase: SCHCODRAFT_02614458 (SCHCO_02614458).
- Taurine => 5-L-Glutamyl-taurine. (5-L-Glutamyl)-peptide + Taurine <=> Peptide + 5-L-Glutamyl-taurine (R01687, EC 2.3.2.2). Catalysed by gamma-glutamyltranspeptidase / glutathione hydrolase: SCHCODRAFT_02482742 (SCHCO_02482742), SCHCODRAFT_02565008 (SCHCO_02565008), SCHCODRAFT_02612027 (SCHCO_02612027); gamma-glutamyltranspeptidase / glutathione hydrolase / leukotriene-C4 hydrolase: SCHCODRAFT_02635271 (SCHCO_02635271).
- 3-Sulfino-L-alanine => Hypotaurine. 3-Sulfino-L-alanine <=> Hypotaurine + CO2 (R02466, EC 4.1.1.15). Catalysed by glutamate decarboxylase: SCHCODRAFT_02626039, SCHCODRAFT_02636719.
